Organism: Dokdonella koreensis DS-123. Proteins placed by automatic annotation (unreviewed entries).

Sub-pathway: FMN from riboflavin (ATP route)
Step 1 of 1: riboflavin kinase (EC 2.7.1.26); FAD synthase (EC 2.7.7.2). Genes: I596_2329 (A0A160DV17)
  riboflavin + ATP = FMN + ADP + H(+) [RHEA:14357]
  FMN + ATP + H(+) = FAD + diphosphate [RHEA:17237]

Pathway: FMN biosynthesis (cofactor biosynthesis) in Dokdonella koreensis DS-123.
